Exopolysaccharide biosynthesis - Pedobacter gandavensis
KEGG pathway pgj00543
Organism: Pedobacter gandavensis (Prokaryotes > Bacteria > Bacteroidota > Pedobacter)
Projected from a reference pathway through KEGG orthologs, so not all of it need apply to this organism.
Class: Metabolism > Glycan biosynthesis and metabolism

[Genes]
- QG516_16355: MBOAT family O-acyltransferase [K19294]
- QG516_23030: serine acetyltransferase [K00640; EC 2.3.1.30]
